Thyroid hormone signaling pathway - Nannospalax galili (Upper Galilee mountains blind mole rat)
KEGG pathway ngi04919
Organism: Nannospalax galili (Upper Galilee mountains blind mole rat) (Eukaryotes > Animals > Mammals > Rodents)
The steps and any description are KEGG's general ones. This genome's genes are matched to them by orthology.
Class: Organismal Systems > Endocrine system

The thyroid hormones (THs) are important regulators of growth, development and metabolism. The action of TH is mainly mediated by T3 (3,5,3'-triiodo-L-thyronine). Thyroid hormones, L-thyroxine (T4) and T3 enter the cell through transporter proteins. Although the major form of TH in the blood is T4, it is converted to the more active hormone T3 within cells. T3 binds to nuclear thyroid hormone receptors (TRs), which functions as a ligand-dependent transcription factor and controls the expression of target genes (genomic action). Nongenomic mechanisms of action is initiated at the integrin receptor. The plasma membrane alpha(v)beta(3)-integrin has distinct binding sites for T3 and T4. One binding site binds only T3 and activates the phosphatidylinositol 3-kinase (PI3K) pathway. The other binding site binds both T3 and T4 and activates the ERK1/2 MAP kinase pathway.

[Interactions and regulation (reference wiring, genes placed by orthology)]
Triiodothyronine activates the complex of Itgb3 + Itgav.
The complex of Itgb3 + Itgav indirectly activates Plcb1 group (Plcb1, Plcb3, Plcb2, Plcd3, Plcd1, Plcd4, Plce1, Plcg1, Plcg2, Plcz1, 103725694 [PLCG2]) and Hras/Kras/Nras.
Hras/Kras/Nras activates Raf1.
Raf1 activates Map2k1/Map2k2 by phosphorylation.
Map2k1/Map2k2 activates Mapk1/Mapk3 by phosphorylation.
Mapk1/Mapk3 activates Stat1, Tp53, Esr1 and Thrb by phosphorylation.
Mapk1/Mapk3 activates Atp1a3 group (Atp1a3, Atp1a1, Atp1a4, Atp1a2, Atp1b3, Atp1b4, Atp1b1, Atp1b2, Fxyd2).
Plcb1 group activates D-myo-Inositol 1,4,5-trisphosphate and Diacylglycerol.
Diacylglycerol activates Prkca/Prkcb/Prkcg.
Prkca/Prkcb/Prkcg indirectly activates Mapk1/Mapk3.
Prkca/Prkcb/Prkcg activates Slc9a1 by phosphorylation.
3',5'-Cyclic AMP activates Prkaca/Prkacb.
Prkaca/Prkacb activates Map2k1/Map2k2.
The complex of Ncor1 + Sin3a + Hdac2/Hdac1/Hdac3 binds the complex of Thra/Thrb + Rxra/Rxrb/Rxrg.
Triiodothyronine binds Thra/Thrb.
Thyroxine activates the complex of Itgb3 + Itgav.
Calcium cation activates Prkca/Prkcb/Prkcg.
The complex of Kat2b/Kat2a + Ncoa1/Ncoa2/Ncoa3 + Ep300/Crebbp binds the complex of Thra/Thrb + Rxra/Rxrb/Rxrg.
The complex of Med4 group (Med4, Med12, Med12l, Med13, Med13l, Med14, Med16, Med17, Med24, Med27, Med30) + Med1 + Med4 group binds the complex of Thra/Thrb + Rxra/Rxrb/Rxrg.
Triiodothyronine activates the complex of Itgb3 + Itgav.
The complex of Itgb3 + Itgav activates Src.
Src activates Pik3ca group (Pik3ca, Pik3cd, Pik3cb, Pik3r1, Pik3r2, Pik3r3) by phosphorylation.
Pik3ca group indirectly activates Atp1a3 group.
Pik3ca group activates Phosphatidylinositol-3,4,5-trisphosphate.
Pik3ca group activates Thra.
Pik3ca group indirectly induces expression of Rcan2 and Hif1a.
Phosphatidylinositol-3,4,5-trisphosphate activates Akt3/Akt2/Akt1.
Akt3/Akt2/Akt1 activates Mdm2, Tbc1d4 and Pfkfb2 by phosphorylation.
Akt3/Akt2/Akt1 inhibits Gsk3b, Tsc2, Bad, Foxo1 and Casp9 by phosphorylation.
Tsc2 inhibits Rheb.
Rheb activates Mtor.
Gsk3b inhibits Ctnnb1 by phosphorylation.
Mdm2 inhibits Tp53.
Hif1a induces expression of Slc2a1 and Pfkm group (Pfkm, Pfkp, Pfkl, 108489982 [pfkA]).
Thrb induces expression of Ccnd1, Gata4, Rcan1, Hif1a, Myc, Myh7/Myh6, Atp2a1/Atp2a3/Atp2a2, Pln, Wnt4 and Ctnnb1.
Triiodothyronine binds Thrb and Thra.
Thrb activates Pik3ca group.
Pdpk1 activates Akt3/Akt2/Akt1.
Thra induces expression of Myh7/Myh6, Atp2a1/Atp2a3/Atp2a2, Pln, Wnt4, Ctnnb1, Notch1 group (Notch1, Notch2, Notch3, Notch4) and Bmp4.
Thyroxine binds Thra.
Thra activates Actg1/Actb.

[Genes]
Prkaca (103751850): protein kinase cAMP-activated catalytic subunit alpha [K04345; EC 2.7.11.11]
Prkacb (103728095): protein kinase cAMP-activated catalytic subunit beta [K04345; EC 2.7.11.11]
Itgav (103728788): integrin subunit alpha V [K06487]
Itgb3 (103724762): integrin subunit beta 3 [K06493]
Hras (103751075): HRas proto-oncogene, GTPase [K02833]
Kras (103736717): KRAS proto-oncogene, GTPase [K07827]
Nras (103734938): neuroblastoma RAS viral oncogene homolog [K07828]
Raf1 (103751450): Raf-1 proto-oncogene, serine/threonine kinase [K04366; EC 2.7.11.1]
Map2k1 (103736801): mitogen-activated protein kinase kinase 1 [K04368; EC 2.7.12.2]
Map2k2 (103737276): mitogen-activated protein kinase kinase 2 [K04369; EC 2.7.12.2]
Mapk1 (103741442): mitogen-activated protein kinase 1 [K04371; EC 2.7.11.24]
Mapk3 (103726390): mitogen-activated protein kinase 3 [K04371; EC 2.7.11.24]
Stat1 (103736156): signal transducer and activator of transcription 1 [K11220]
Tp53 (103752115): tumor protein p53 [K04451]
Esr1 (103745757): estrogen receptor 1 [K08550]
Thrb (103734264): thyroid hormone receptor beta [K08362]
Ncor1 (103726371): nuclear receptor corepressor 1 [K04650]
Sin3a (103743531): SIN3 transcription regulator family member A [K11644]
Hdac2 (103733778): histone deacetylase 2 [K06067; EC 3.5.1.98]
Hdac1 (103745919): histone deacetylase 1 [K06067; EC 3.5.1.98]
Hdac3 (103736071): histone deacetylase 3 [K11404; EC 3.5.1.98]
Thra (103731115): thyroid hormone receptor, alpha [K05547]
Rxra (103742823): retinoid X receptor alpha [K08524]
Rxrb (103739713): retinoid X receptor beta [K08525]
Rxrg (103746119): retinoid X receptor gamma [K08526]
Kat2b (103734285): lysine acetyltransferase 2B [K06062; EC 2.3.1.48]
Kat2a (103735888): lysine acetyltransferase 2A [K06062; EC 2.3.1.48]
Ncoa1 (103746491): nuclear receptor coactivator 1 [K09101; EC 2.3.1.48]
Ncoa2 (103746603): nuclear receptor coactivator 2 [K11255]
Ncoa3 (103729385): nuclear receptor coactivator 3 [K11256; EC 2.3.1.48]
Ep300 (103743486): E1A binding protein p300 [K04498; EC 2.3.1.48]
Crebbp (103744441): CREB binding protein [K04498; EC 2.3.1.48]
Med4 (103726743): mediator complex subunit 4 [K15146]
Med12 (103751956): mediator complex subunit 12 [K15162]
Med12l (103743578): mediator complex subunit 12 like [K15162]
Med13 (103741756): mediator complex subunit 13 [K15164]
Med13l (103745532): mediator complex subunit 13 like [K15164]
Med14 (103741986): mediator complex subunit 14 [K15156]
Med16 (103737400): mediator complex subunit 16 [K15159]
Med17 (103725795): mediator complex subunit 17 [K15133]
Med24 (103731113): mediator complex subunit 24 [K15167]
Med27 (103742848): mediator complex subunit 27 [K15170]
Med30 (103738134): mediator complex subunit 30 [K15143]
Med1 (103743814): mediator complex subunit 1 [K15144]
Ccnd1 (103751498): cyclin D1 [K04503]
Gata4 (103730015): GATA binding protein 4 [K09183]
Rcan1 (103736433): regulator of calcineurin 1 [K17901]
Hif1a (103747967): hypoxia inducible factor 1 alpha subunit [K08268]
Myc (103743920): v-myc avian myelocytomatosis viral oncogene homolog [K04377]
Myh7 (103739454): myosin-7 [K17751]
Myh6 (103739453): myosin-6 [K17751]
Atp2a1 (103726408): ATPase sarcoplasmic/endoplasmic reticulum Ca2+ transporting 1 [K05853; EC 7.2.2.10]
Atp2a3 (103751990): ATPase sarcoplasmic/endoplasmic reticulum Ca2+ transporting 3 [K05853; EC 7.2.2.10]
Atp2a2 (103739078): ATPase sarcoplasmic/endoplasmic reticulum Ca2+ transporting 2 [K05853; EC 7.2.2.10]
Pln (103736294): phospholamban [K05852]
Wnt4 (103746395): Wnt family member 4 [K00408]
Ctnnb1 (103747127): catenin beta 1 [K02105]
Notch1 (103741215): notch 1 [K02599]
Notch2 (103732001): notch 2 [K20994]
Notch3 (103731622): notch 3 [K20995]
Notch4 (103724403): notch 4 [K20996]
Bmp4 (103739231): bone morphogenetic protein 4 [K04662]
Plcb1 (103735195): phospholipase C beta 1 [K05858; EC 3.1.4.11]
Plcb3 (103738797): phospholipase C beta 3 [K05858; EC 3.1.4.11]
Plcb2 (103741502): phospholipase C beta 2 [K05858; EC 3.1.4.11]
Plcd3 (103738313): phospholipase C delta 3 [K05857; EC 3.1.4.11]
Plcd1 (103751602): phospholipase C delta 1 [K05857; EC 3.1.4.11]
Plcd4 (103727720): phospholipase C delta 4 [K05857; EC 3.1.4.11]
Plce1 (103750131): phospholipase C epsilon 1 [K05860; EC 3.1.4.11]
Plcg1 (103747244): phospholipase C gamma 1 [K01116; EC 3.1.4.11]
Plcg2 (103748739): 1-phosphatidylinositol 4,5-bisphosphate phosphodiesterase gamma-2 [K05859; EC 3.1.4.11]
103725694: 1-phosphatidylinositol 4,5-bisphosphate phosphodiesterase gamma-2-like [K05859; EC 3.1.4.11]
Plcz1 (103733964): phospholipase C zeta 1 [K05861; EC 3.1.4.11]
Prkca (103742202): protein kinase C alpha [K02677; EC 2.7.11.13]
Prkcb (103746928): protein kinase C beta [K19662; EC 2.7.11.13]
Prkcg (103729666): protein kinase C gamma [K19663; EC 2.7.11.13]
Slc9a1 (103737082): solute carrier family 9 member A1 [K05742]
Atp1a3 (103744609): ATPase Na+/K+ transporting subunit alpha 3 [K01539; EC 7.2.2.13]
Atp1a1 (103734951): ATPase Na+/K+ transporting subunit alpha 1 [K01539; EC 7.2.2.13]
Atp1a4 (103740266): sodium/potassium-transporting ATPase subunit alpha-4 [K01539; EC 7.2.2.13]
Atp1a2 (103740231): sodium/potassium-transporting ATPase subunit alpha-2 [K01539; EC 7.2.2.13]
Atp1b3 (103728423): ATPase Na+/K+ transporting subunit beta 3 [K01540]
Atp1b4 (103734865): ATPase Na+/K+ transporting family member beta 4 [K01540]
Atp1b1 (103727107): ATPase Na+/K+ transporting subunit beta 1 [K01540]
Atp1b2 (103752117): ATPase Na+/K+ transporting subunit beta 2 [K01540]
Fxyd2 (103748311): FXYD domain containing ion transport regulator 2 [K01538]
Slc16a2 (103747928): solute carrier family 16 member 2 [K08231]
Slc16a10 (103749540): solute carrier family 16 member 10 [K08187]
Src (103752029): SRC proto-oncogene, non-receptor tyrosine kinase [K05704; EC 2.7.10.2]
Pik3ca (103738596): phosphatidylinositol-4,5-bisphosphate 3-kinase catalytic subunit alpha [K00922; EC 2.7.1.153]
Pik3cd (103733121): phosphatidylinositol-4,5-bisphosphate 3-kinase catalytic subunit delta [K00922; EC 2.7.1.153]
Pik3cb (103742946): phosphatidylinositol-4,5-bisphosphate 3-kinase catalytic subunit beta [K00922; EC 2.7.1.153]
Pik3r1 (103738715): phosphoinositide-3-kinase regulatory subunit 1 [K02649]
Pik3r2 (103726879): phosphoinositide-3-kinase regulatory subunit 2 [K02649]
Pik3r3 (103730305): phosphoinositide-3-kinase regulatory subunit 3 [K02649]
Pdpk1 (103743959): 3-phosphoinositide dependent protein kinase 1 [K06276; EC 2.7.11.1]
Akt3 (103746884): AKT serine/threonine kinase 3 [K04456; EC 2.7.11.1]
Akt2 (103750757): AKT serine/threonine kinase 2 [K04456; EC 2.7.11.1]
Akt1 (103752536): AKT serine/threonine kinase 1 [K04456; EC 2.7.11.1]
Gsk3b (103741948): glycogen synthase kinase 3 beta [K03083; EC 2.7.11.26]
Mdm2 (103745079): MDM2 proto-oncogene [K06643; EC 2.3.2.27]
Tsc2 (103752451): tuberous sclerosis 2 [K07207]
Rheb (103745322): Ras homolog enriched in brain [K07208]
Mtor (103732897): mechanistic target of rapamycin [K07203; EC 2.7.11.1]
Tbc1d4 (103746258): TBC1 domain family member 4 [K17902]
Pfkfb2 (103725929): 6-phosphofructo-2-kinase/fructose-2,6-biphosphatase 2 [K19029; EC 2.7.1.105, 3.1.3.46]
Bad (103738795): BCL2 associated agonist of cell death [K02158]
Foxo1 (103747066): forkhead box O1 [K07201]
Casp9 (103725336): caspase 9 [K04399; EC 3.4.22.62]
Rcan2 (103744878): regulator of calcineurin 2 [K17903]
Slc2a1 (103741911): solute carrier family 2 member 1 [K07299]
108489982: ATP-dependent 6-phosphofructokinase, platelet type [K00850; EC 2.7.1.11]
Pfkm (103740624): phosphofructokinase, muscle [K00850; EC 2.7.1.11]
Pfkp (103736246): phosphofructokinase, platelet [K00850; EC 2.7.1.11]
Pfkl (103729352): phosphofructokinase, liver type [K00850; EC 2.7.1.11]
Slco1c1 (103748801): solute carrier organic anion transporter family member 1C1 [K08747]
Dio1 (103734117): iodothyronine deiodinase 1 [K01562; EC 1.21.99.4]
Dio2 (103732556): iodothyronine deiodinase 2 [K17904; EC 1.21.99.4]
Dio3 (103727635): iodothyronine deiodinase 3 [K07754; EC 1.21.99.3]
Actg1 (103730387): actin gamma 1 [K05692]
Actb (103748659): actin beta [K05692]

[Compounds on the reference map, across all species]
Calcium cation; H+; Diacylglycerol; Potassium cation; 3',5'-Cyclic AMP; D-myo-Inositol 1,4,5-trisphosphate; Sodium cation; Thyroxine; Triiodothyronine; Phosphatidylinositol-3,4,5-trisphosphate; 3,3',5'-Triiodo-L-thyronine

[Related pathways]
Glycolysis / Gluconeogenesis; MAPK signaling pathway; Calcium signaling pathway; HIF-1 signaling pathway; p53 signaling pathway; mTOR signaling pathway; PI3K-Akt signaling pathway; Cardiac muscle contraction; Wnt signaling pathway; Notch signaling pathway; Regulation of actin cytoskeleton; Thyroid hormone synthesis
